Lipid metabolism > lipid degradation > sphingolipid degradation > sphingosine kinase
Chenopodium quinoa, MapMan bin assignment (PLAZA 5.0)

Identifier: 5.7.5.3
Parent bin: Lipid metabolism > lipid degradation > sphingolipid degradation

Genes assigned to this bin (2):
- LOC110693533 (sphingosine kinase 1-like)
- LOC110706812 (sphingosine kinase 1-like)
